Complex: Predicted complex KCTD16-ZFP69B
Organism: Homo sapiens
Complex Portal accession: CPX-21697

Components:
- KCTD16 (BTB/POZ domain-containing protein KCTD16, UniProt Q68DU8)
- ZFP69B (Zinc finger protein 69 homolog B, UniProt Q9UJL9)

hu.MAP: huMAP3_15039.1
Evidence: machine learning method evidence used in automatic assertion (ECO:0008004)